Styrene degradation - Sediminicola sp. YIK13
KEGG pathway syi00643
Organism: Sediminicola sp. YIK13 (Prokaryotes > Bacteria > Bacteroidota > Sediminicola)
The steps and any description are KEGG's general ones. This genome's genes are matched to them by orthology.
Class: Metabolism > Xenobiotics biodegradation and metabolism

[Reactions]
  Homogentisate => 4-Maleylacetoacetate. Homogentisate + Oxygen <=> 4-Maleylacetoacetate (R02519, EC 1.13.11.5). Catalysed by homogentisate 1,2-dioxygenase: SB49_10025.
  4-Fumarylacetoacetate => Fumarate + Acetoacetate. Acetoacetate + Fumarate <=> 4-Fumarylacetoacetate + H2O (R01364, EC 3.7.1.2). Catalysed by fumarylacetoacetase: SB49_05230.
  Acrylamide => Acrylic acid. Acrylic acid + Ammonia <=> Acrylamide + H2O (R05551, EC 3.5.1.4). Catalysed by amidase: SB49_01230.
  2-Phenylacetamide => Phenylacetic acid. 2-Phenylacetamide + H2O <=> Phenylacetic acid + Ammonia (R02540, EC 3.5.1.4). Catalysed by amidase: SB49_01230.
